Sulfur metabolism in Trachymyrmex septentrionalis

Class: Energy metabolism. Proteins placed by automatic annotation (unreviewed entries).

Other members. Genes: ALC56_01500 (A0A195FUJ1)
